A KEGG organism pathway
Organism: Henningerozyma blattae (Eukaryotes > Fungi > Ascomycetes > Saccharomycetes)
The steps and any description are KEGG's general ones. This genome's genes are matched to them by orthology.

Reactions:
- L-Aspartate => 4-Phospho-L-aspartate. ATP + L-Aspartate <=> ADP + 4-Phospho-L-aspartate (R00480, EC 2.7.2.4). Catalysed by aspartate kinase: TBLA0D04180 (TBLA_0D04180).
- Sulfate => Adenylyl sulfate. ATP + Sulfate <=> Diphosphate + Adenylyl sulfate (R00529, EC 2.7.7.4). Catalysed by sulfate adenylyltransferase: TBLA0B07720 (TBLA_0B07720).

Other genes on the map:
- TBLA0H01200 (TBLA_0H01200): hypothetical protein [K00133; EC 1.2.1.11]

The pathway described above: Monobactam biosynthesis - Henningerozyma blattae
KEGG pathway tbl00261
Class: Metabolism > Biosynthesis of other secondary metabolites

Monobactams are beta-lactam antibiotics containing a monocyclic beta-lactam nucleus, which is structurally different from penicillin and cephalosporin core structures with another fused ring. This diagram shows biosynthesis of nocardicin A, a naturally occurring monobactam, via the pentapeptide formed by condensation of L-4-hydroxyphenylglycine (L-pHPG), L-arginine and L-serine. Other naturally occurring monobactams are also shown but the biosynthetic pathway is not yet fully characterized. Sulfazecin and other 3-aminomonobactamic acid derivatives are derived from serine or threonine, and tabtoxinine-beta-lactam is a phytotoxin. Aztreonam, a synthetic monobactam originally isolated as SQ 26,180 from Chromobacterium violaceum, is the first clinically used monobactam.
